L-phenylalanine biosynthesis in Photorhabdus australis subsp. thailandensis

Class: Amino-acid biosynthesis. Proteins placed by automatic annotation (unreviewed entries).

Sub-pathway: phenylpyruvate from prephenate
Step 1 of 1: prephenate dehydratase (EC 4.2.1.51); chorismate mutase (EC 5.4.99.5). Genes: pheA (Ppb6_03151, A0A1C0U0X9)
  prephenate + H(+) = 3-phenylpyruvate + CO2 + H2O [RHEA:21648]
  chorismate = prephenate [RHEA:13897]
